A KEGG organism pathway
Organism: Weeksella virosa (Prokaryotes > Bacteria > Bacteroidota > Weeksella)
Derived from the reference map by orthology, which does not show that the pathway is active here.

Reaction sequence 1
Step 1: L-Proline => (S)-1-Pyrroline-5-carboxylate. L-Proline + Quinone <=> (S)-1-Pyrroline-5-carboxylate + Hydroquinone (R01253, EC 1.5.5.2). Catalysed by proline dehydrogenase: Weevi_0393.
Step 2: (S)-1-Pyrroline-5-carboxylate <=> L-Glutamate 5-semialdehyde. L-Glutamate 5-semialdehyde <=> (S)-1-Pyrroline-5-carboxylate + H2O (R03314). Non-enzymatic.
Step 3: L-Glutamate 5-semialdehyde => L-Glutamate. L-Glutamate 5-semialdehyde + NADP+ + H2O <=> L-Glutamate + NADPH + H+ (R13148, EC 1.2.1.88). Catalysed by 1-pyrroline-5-carboxylate dehydrogenase: Weevi_0733.

Further reactions
L-Arginine => Agmatine. L-Arginine <=> Agmatine + CO2 (R00566, EC 4.1.1.19). Catalysed by arginine decarboxylase: Weevi_2099.
L-Ornithine <=> L-Glutamate 5-semialdehyde. L-Ornithine + 2-Oxoglutarate <=> L-Glutamate 5-semialdehyde + L-Glutamate (R00667, EC 2.6.1.13). Catalysed by ornithine--oxo-acid transaminase: Weevi_2065.
Agmatine => N-Carbamoylputrescine. Agmatine + H2O <=> N-Carbamoylputrescine + Ammonia (R01416, EC 3.5.3.12). Catalysed by agmatine deiminase: Weevi_1785.
N-Carbamoylputrescine => Putrescine. N-Carbamoylputrescine + H2O <=> Putrescine + CO2 + Ammonia (R01152, EC 3.5.1.53). Catalysed by N-carbamoylputrescine amidase: Weevi_1784.
Creatinine => N-Methylhydantoin. Creatinine + H2O <=> N-Methylhydantoin + Ammonia (R02922, EC 3.5.4.21). Catalysed by cytosine/creatinine deaminase: Weevi_1993.
L-Glutamate 5-semialdehyde => L-Glutamate. L-Glutamate 5-semialdehyde + NAD+ + H2O <=> L-Glutamate + NADH + H+ (R00245, EC 1.2.1.88). Catalysed by 1-pyrroline-5-carboxylate dehydrogenase: Weevi_0733.
(S)-1-Pyrroline-5-carboxylate => L-Glutamate. (S)-1-Pyrroline-5-carboxylate + NAD+ + 2 H2O <=> L-Glutamate + NADH + H+ (R00707, EC 1.2.1.88). Catalysed by 1-pyrroline-5-carboxylate dehydrogenase: Weevi_0733.
L-4-Hydroxyglutamate semialdehyde => L-erythro-4-Hydroxyglutamate. L-erythro-4-Hydroxyglutamate + NADH + H+ <=> L-4-Hydroxyglutamate semialdehyde + NAD+ + H2O (R05051, EC 1.2.1.88). Catalysed by 1-pyrroline-5-carboxylate dehydrogenase: Weevi_0733.
L-erythro-4-Hydroxyglutamate => (4R)-4-Hydroxy-2-oxoglutarate. L-erythro-4-Hydroxyglutamate + 2-Oxoglutarate <=> (4R)-4-Hydroxy-2-oxoglutarate + L-Glutamate (R05052, EC 2.6.1.1). Catalysed by aspartate aminotransferase: Weevi_1216, Weevi_1692.
L-1-Pyrroline-3-hydroxy-5-carboxylate => L-erythro-4-Hydroxyglutamate. L-1-Pyrroline-3-hydroxy-5-carboxylate + NAD+ + 2 H2O <=> L-erythro-4-Hydroxyglutamate + NADH + H+ (R04444, EC 1.2.1.88). Catalysed by 1-pyrroline-5-carboxylate dehydrogenase: Weevi_0733.
L-1-Pyrroline-3-hydroxy-5-carboxylate => L-erythro-4-Hydroxyglutamate. L-1-Pyrroline-3-hydroxy-5-carboxylate + NADP+ + 2 H2O <=> L-erythro-4-Hydroxyglutamate + NADPH + H+ (R04445, EC 1.2.1.88). Catalysed by 1-pyrroline-5-carboxylate dehydrogenase: Weevi_0733.

Name of this pathway: Arginine and proline metabolism - Weeksella virosa
KEGG pathway wvi00330
Class: Metabolism > Amino acid metabolism

Modules complete in this genome
Proline degradation, proline => glutamate (M00970)
